Glycolysis in Ciceribacter thiooxidans F43B

Genome GCF_014126615.1 (Alphaproteobacteria); 11 of 18 orthologous groups present.

- Pgi, Glucose-6-phosphate isomerase (COG0166; EC 5.3.1.9): H4I97_RS15190 (WP_182305476.1, 541 aa)
  alpha-D-glucose 6-phosphate = beta-D-fructose 6-phosphate
- PfkA, 6-phosphofructokinase, ATP- or PPi-dependent (COG0205; EC 2.7.1.11;EC 2.7.1.90): H4I97_RS05150 (WP_182306851.1, 404 aa)
  beta-D-fructose 6-phosphate + ATP = beta-D-fructose 1,6-bisphosphate + ADP + H(+); beta-D-fructose 6-phosphate + diphosphate = beta-D-fructose 1,6-bisphosphate + phosphate + H(+)
- RbsK, 6-phosphofructokinase, ribokinase family (COG0524; EC 2.7.1.11): H4I97_RS02180 (WP_182306321.1, 304 aa), H4I97_RS06140 (WP_182307027.1, 314 aa), H4I97_RS15200 (WP_182305478.1, 308 aa), H4I97_RS15425 (WP_182305517.1, 299 aa), H4I97_RS16850 (WP_182305758.1, 330 aa), H4I97_RS18630 (WP_182308363.1, 640 aa), H4I97_RS20835 (WP_182308911.1, 309 aa), H4I97_RS22890 (WP_182307992.1, 309 aa), H4I97_RS22960 (WP_182308004.1, 637 aa), H4I97_RS23445 (WP_182308092.1, 227 aa)
  beta-D-fructose 6-phosphate + ATP = beta-D-fructose 1,6-bisphosphate + ADP + H(+)
- Fba, Fructose bisphosphate aldolase, class II (COG0191; EC 4.1.2.13): H4I97_RS01225 (WP_182306159.1, 359 aa)
  beta-D-fructose 1,6-bisphosphate = D-glyceraldehyde 3-phosphate + dihydroxyacetone phosphate
- Fba1, Fructose bisphosphate aldolase, class I (COG3588; EC 4.1.2.13): H4I97_RS03080 (WP_182306486.1, 298 aa)
  beta-D-fructose 1,6-bisphosphate = D-glyceraldehyde 3-phosphate + dihydroxyacetone phosphate
- TpiA, Triosephosphate isomerase (COG0149; EC 5.3.1.1): H4I97_RS08145 (WP_182307391.1, 256 aa)
  D-glyceraldehyde 3-phosphate = dihydroxyacetone phosphate
- GapA, Glyceraldehyde-3-phosphate dehydrogenase (COG0057; EC 1.2.1.12): H4I97_RS03095 (WP_182306489.1, 336 aa), H4I97_RS18550 (WP_182308348.1, 351 aa)
  D-glyceraldehyde 3-phosphate + phosphate + NAD(+) = (2R)-3-phospho-glyceroyl phosphate + NADH + H(+)
- Pgk, 3-phosphoglycerate kinase (COG0126; EC 2.7.2.3): H4I97_RS03085 (WP_182306487.1, 400 aa)
  (2R)-3-phosphoglycerate + ATP = (2R)-3-phospho-glyceroyl phosphate + ADP
- GpmA, Phosphoglycerate mutase, BPG-dependent (COG0588; EC 5.4.2.11): H4I97_RS16640 (WP_182305720.1, 211 aa)
  (2R)-2-phosphoglycerate = (2R)-3-phosphoglycerate
- Eno, Enolase (COG0148; EC 4.2.1.11): H4I97_RS08060 (WP_182307375.1, 424 aa)
  (2R)-2-phosphoglycerate = phosphoenolpyruvate + H2O
- PykF, Pyruvate kinase (COG0469; EC 2.7.1.40): H4I97_RS02960 (WP_112689867.1, 479 aa)
  pyruvate + ATP = phosphoenolpyruvate + ADP + H(+)
Not found in this genome: Glk (COG0837), Hxk (COG5026), OxdD (COG2140), Pfk2 (COG4809), FbaB (COG1830), GpmI (COG0696), ApgM (COG3635)
